Organism: Oryza sativa ssp. indica
Source: MapMan bin assignment (PLAZA 5.0)

Genes assigned to this bin (1):
- OsR498G0307009500.01

MapMan bin: RNA biosynthesis > RNA polymerase II-dependent transcription > transcription initiation > TFIIh basal transcription factor complex > CAK kinase module > cyclin component
Identifier: 15.3.3.5.2.1
Parent bin: RNA biosynthesis > RNA polymerase II-dependent transcription > transcription initiation > TFIIh basal transcription factor complex > CAK kinase module
